Target: Rbm28
Organism: Mus musculus (translated from human by orthology)
Evidence: text mining, prediction, high-throughput screens or automatic expansion of pathway diagrams; not curated as such by hand
Identifier: Q8CGC6
Protein name: RNA-binding protein 28

Text-mined or predicted regulation:
1. Transcription factors without a cited paper, each regulates transcription of Rbm28: Ctcf, Hnf4a, Stat1, Tal1, Tfap2c [PAZAR, DoRothEA confidence D]; E2f4 [ARACNe-GTEx, PAZAR, DoRothEA confidence D]; Gabpa, Myc [ENCODE-proximal]; Lyl1 [ReMap, DoRothEA confidence D]